Fcer1a
Organism: Rattus norvegicus (translated from human by orthology)
Evidence: text mining, prediction, high-throughput screens or automatic expansion of pathway diagrams; not curated as such by hand
Identifier: P12371
Protein name: High affinity immunoglobulin epsilon receptor subunit alpha

Text-mined or predicted regulation:
Transcription factors without a cited paper, each regulates transcription of Fcer1a: A0A0G2JSI8, Ppara, Ppard [RegNetwork, TRED, DoRothEA confidence D]; Fos [PAZAR, DoRothEA confidence D]; Satb1 [ReMap, DoRothEA confidence D]